Organism: Brassica rapa FPsc
Source: Brapa_fpscCyc enzyme list, placed on PMN pathways by enzyme name (computationally predicted pathway/genome database)

Steps:
1. UDP + a reduced thioredoxin => dUDP + an oxidized thioredoxin + H2O (EC 1.17.4.1)
   enzyme: ribonucleoside-diphosphate reductase, encoded by Brara.J02503, Brara.F03232, Brara.F03660, Brara.H01806, Brara.G00603, Brara.D00552
2. ATP + dUDP => ADP + dUTP (EC 2.7.4.6)
   no enzyme is linked to this step in the database
3. dUTP + H2O => H+ + dUMP + diphosphate (EC 3.6.1.23, 3.6.1.9)
   enzyme: dUTP diphosphatase, encoded by Brara.F01784
4. a 5,10-methylenetetrahydrofolate + dUMP => dTMP + a 7,8-dihydrofolate (EC 2.1.1.45)
   enzyme: thymidylate synthase, encoded by Brara.C02498, Brara.K00342, Brara.C04141, Brara.A00366
5. ATP + dTMP => ADP + dTDP (EC 2.7.4.12, 2.7.4.13, 2.7.4.9)
   enzyme: dTMP kinase, encoded by Brara.J01320, Brara.F00457
6. ATP + dTDP => ADP + dTTP (EC 2.7.4.6)
   no enzyme is linked to this step in the database
7. H2O + CTP => H+ + phosphate + CDP (EC 3.6.1.15)
   no enzyme is linked to this step in the database
8. CDP + a reduced thioredoxin => dCDP + an oxidized thioredoxin + H2O (EC 1.17.4.1)
   enzyme: ribonucleoside-diphosphate reductase, encoded by Brara.J02503, Brara.F03232, Brara.F03660, Brara.H01806, Brara.G00603, Brara.D00552
9. ATP + dCDP => ADP + dCTP (EC 2.7.4.6)
   no enzyme is linked to this step in the database

Genes (13): Brara.J02503, Brara.F03232, Brara.F03660, Brara.H01806, Brara.G00603, Brara.D00552, Brara.F01784, Brara.C02498, Brara.K00342, Brara.C04141, Brara.A00366, Brara.J01320, Brara.F00457

This is the pathway pyrimidine deoxyribonucleotides de novo biosynthesis I

Identifier: PWY-7184
Pathway class: Metabolic Clusters; Pyrimidine Deoxyribonucleotide De Novo Biosynthesis
Part of: superpathway of pyrimidine deoxyribonucleotides de novo biosynthesis; superpathway of pyrimidine deoxyribonucleotides de novo biosynthesis (E. coli)
Evidence in the reference record: experimental

Summary (from the reference record of this pathway):
General Background Pyrimidine and purine nucleoside triphosphates are the activated precursors of DNA and RNA. The pyrimidine deoxyribonucleoside triphosphates dCTP and dTTP are incorporated into DNA while the ribonucleoside triphosphates CTP and UTP are incorporated into RNA. In addition, their diphosphates form activated derivatives of other molecules, such as UDP-α-D-glucose, CMP-3-deoxy-β-D-manno-octulosonate and dTDP-α-D-fucopyranose, for use in biosynthesis of polysaccharides, glycoproteins and phospholipids [PMID 9576794, 12369616, 16024685, 16669783]. In addition to de novo biosynthesis, salvage pathways reutilize exogenous free bases and nucleosides and some of the resulting pyrimidine nucleotides can enter the de novo biosynthesis pathways (see pyrimidine ribonucleosides salvage I, pyrimidine nucleobases salvage I and pyrimidine deoxyribonucleosides salvage). The de novo biosynthetic pathways consume relatively large amounts of high energy phosphate and reducing power, and thus organisms prefer to use salvage pathways when possible. However, the de novo biosynthetic pathways are necessary when exogenous precursors are limiting. In order to conserve resources, the de novo pathways are regulated both by allosteric enzymes and at the gene expression level. These essential, evolutionarily conserved biosynthetic and salvage pathways are found in both prokaryotes and eukaryotes. About This Pathway The pathway shown here illustrates the most common route in which pyrimidine ribonucleotides (CDP and UDP) are converted to their corresponding deoxyribonucleotides, and the DNA-specific thymine deoxyribonucleoside triphosphate dTTP is formed. It is found in archaea, bacteria, fungi, plants and animals. Deoxyribonucleotides are synthesized by reduction of ribonucleotides at the C2' position, which in this pathway is catalyzed by the rate-limiting enzyme EC 1.17.4.1, ribonucleoside-diphosphate reductase. Since this enzyme, which plays a central role in DNA replication and repair, can only perform the reduction of nucleoside-diphosphates, the conversion of the product of de novo biosynthesis, UMP, to a deoxyuridine form requires phosphorylation to UDP followed by reduction to dUDP. Likewise, reduction of the first cytidine-nucleotide that is formed de novo, CTP, to a deoxycytidine form requires dephosphorylation to CDP followed by reduction to dCDP. Formation of the DNA-specific end product dTTP requires reductive methylation of dUMP to dTMP by 5,10-methylenetetrahydropteroyl mono-L-glutamate catalyzed by thymidylate synthase, EC 2.1.1.45 (some organisms have an alternative enzyme, as described in pyrimidine deoxyribonucleotides de novo biosynthesis III). The enzyme only accepts the mono-phosphorylated form dUMP. Thus, the first deoxyuridine nucleotide that is formed, dUDP, needs to be converted to the monophosphate form before it can be reduced/methylated. This is achieved in two steps - phosphorylation to dUTP, followed by the removal of a diphosphate group, resulting in dUMP. Once dTMP is formed, two phosphorylations follow to form dTTP. The first step is catalyzed by the highly specific thymidylate kinase, while the second step is catalyzed by the broad substrate range enzyme nucleoside diphosphate kinase. In organisms that contain the enzyme dCTP deaminase (EC 3.5.4.13"), a second route forms dUMP from dCDP (see pyrimidine deoxyribonucleotides de novo biosynthesis II).
